Organism: Corchorus olitorius

Inferred computationally, by protein orthology, from the curated rice pathway; names of forms and residue numbers follow that pathway's proteins.

Steps:

Reaction 1: a fatty acid+coenzyme A+ATP->a fatty acyl CoA+diphosphate+AMP
Inputs: a fatty acid + CoA-SH + ATP
Outputs: FACoA + PPi + AMP
Compartment: cytosol
Enzyme or catalyst: A0A1R3GBV1, long-chain fatty acid-CoA ligase activity (EC 6.2.1.3)
Where:
  a fatty acid = fatty acid
  CoA-SH = coenzyme A(4-)
  FACoA = fatty acyl-CoA(4-)

Genes (1): A0A1R3GBV1

Name of the pathway: Acyl-CoA synthetase pathway
Plant Reactome R-COL-1119623

Parent pathway: Fatty acid and lipid metabolism